2-deoxy-D-ribose 1-phosphate degradation in Candidatus Pantoea varia

Class: Carbohydrate degradation. Proteins placed by automatic annotation (unreviewed entries).

Sub-pathway: D-glyceraldehyde 3-phosphate and acetaldehyde from 2-deoxy-alpha-D-ribose 1-phosphate
Step 2 of 2: deoxyribose-phosphate aldolase (EC 4.1.2.4). Genes: deoC (SAMN05428971_3543, A0A1I5G319)
  2-deoxy-D-ribose 5-phosphate = D-glyceraldehyde 3-phosphate + acetaldehyde [RHEA:12821]
